Aminobenzoate degradation - Glutamicibacter mishrai
KEGG pathway gmi00627
Organism: Glutamicibacter mishrai (Prokaryotes > Bacteria > Actinomycetota > Glutamicibacter)
Projected from a reference pathway through KEGG orthologs, so not all of it need apply to this organism.
Only part of this genome's gene assignments is listed here.
Class: Metabolism > Xenobiotics biodegradation and metabolism

[Reactions]
Phenol => Catechol. Phenol + Oxygen + NADPH + H+ <=> Catechol + NADP+ + H2O (R00815, EC 1.14.13.7). Catalysed by phenol 2-monooxygenase (NADPH): NMP99_15175.
Benzamide => Benzoate. Benzamide + H2O <=> Benzoate + Ammonia (R05590, EC 3.5.1.4). Catalysed by amidase: NMP99_00400.
